Organism: Massiliimalia timonensis. Proteins placed by automatic annotation (unreviewed entries).

Sub-pathway: L-homoserine from L-aspartate
Step 1 of 3: aspartate kinase (EC 2.7.2.4). Genes: H8702_03780 (A0A8J6P6K7)
  L-aspartate + ATP = 4-phospho-L-aspartate + ADP [RHEA:23776]
Step 3 of 3: homoserine dehydrogenase (EC 1.1.1.3). Genes: H8702_03790 (A0A8J6PD31)
  L-homoserine + NADP(+) = L-aspartate 4-semialdehyde + NADPH + H(+) [RHEA:15761]

Sub-pathway: L-methionine from L-homocysteine (MetH route)
Step 1 of 1: methionine synthase (EC 2.1.1.13). Genes: H8702_01240 (A0A8J6TWH4)
  (6S)-5-methyl-5,6,7,8-tetrahydrofolate + L-homocysteine = (6S)-5,6,7,8-tetrahydrofolate + L-methionine [RHEA:11172]

Sub-pathway: O-acetyl-L-homoserine from L-homoserine
Step 1 of 1: homoserine O-acetyltransferase (EC 2.3.1.31). Genes: metAA (H8702_11655, A0A8J6P8P1)
  L-homoserine + acetyl-CoA = O-acetyl-L-homoserine + CoA [RHEA:13701]

Pathway: L-methionine biosynthesis via de novo pathway (amino-acid biosynthesis) in Massiliimalia timonensis.
